Glutathione redox reactions I

Organism: Prunus avium
Source: Plant Reactome R-PAV-1119437

Inferred computationally, by protein orthology, from the curated rice pathway; names of forms and residue numbers follow that pathway's proteins.

Parent pathway: Cofactor biosyntheses

Steps in order:

(1) glutathione peroxidase
Inputs: H2O2 + 2 GSH
Outputs: GSSG + 2 H2O
Location: cytosol
Catalysed by: Glutathione peroxidase., glutathione peroxidase activity (EC 1.11.1.9)
Where:
  GSH = glutathionate(1-)
  GSSG = glutathione disulfide(2-)
  Glutathione peroxidase. = any of Pav_sc0000146.1_g100.1.mk, LOC110762682, LOC110745560
Followed by: step 2

(2) Glutathione-disulfide reductase
Inputs: GSSG + NADPH + H+
Outputs: 2 GSH + NADP+
Location: cytosol
Catalysed by: Glutathione-disulfide reductase., glutathione-disulfide reductase (NADPH) activity (EC 1.8.1.7)
Where:
  Glutathione-disulfide reductase. = any of Pav_sc0000045.1_g070.1.mk, Pav_sc0000983.1_g220.1.mk
Followed by: step 1

Participating genes (5): LOC110745560, LOC110762682, Pav_sc0000045.1_g070.1.mk, Pav_sc0000146.1_g100.1.mk, Pav_sc0000983.1_g220.1.mk